detoxification of reactive carbonyls in chloroplasts in Minicystis rosea
Subsystem of Minicystis-rosea (paromita98/RECONSTRUCTION-OF-GENOME-SCALE-METABOLIC-MODEL), a genome-scale metabolic model of Minicystis rosea. It holds 29 reactions and 7 genes.

1. Ethanol:NADP+ oxidoreductase (rxn00536_c0), EC 1.1.1.2
   NADP + Ethanol ⇌ H+ + NADPH + Acetaldehyde  (cytosol)
   Genes: NZ_CP016211_1_14746167_14745130 or NZ_CP016211_1_1735056_1736078 or NZ_CP016211_1_7099218_7100222 or NZ_CP016211_1_7223406_7222429

2. Glycerol:NAD+ oxidoreductase (rxn00763_c0), EC 1.1.1.21, 1.1.1.139
   NAD + Glycerol ⇌ H+ + NADH + D-Glyceraldehyde  (cytosol)
   Genes: NZ_CP016211_1_14617709_14618524 or NZ_CP016211_1_3667514_3666414

3. Glycerol:NADP+ oxidoreductase (rxn00765_c0), EC 1.1.1.2
   NADP + Glycerol ⇌ H+ + NADPH + D-Glyceraldehyde  (cytosol)
   Genes: NZ_CP016211_1_14617709_14618524 or NZ_CP016211_1_14746167_14745130 or NZ_CP016211_1_1735056_1736078 or NZ_CP016211_1_7099218_7100222 or NZ_CP016211_1_7223406_7222429

4. Xylitol:NADP+ oxidoreductase (rxn01043_c0), EC 1.1.1.21, 1.1.1.139
   NADP + Xylitol ⇌ H+ + NADPH + Xylose  (cytosol)
   Genes: NZ_CP016211_1_14617709_14618524

5. L-Arabitol:NAD+ 1-oxidoreductase (rxn01290_c0), EC 1.1.1.21, 1.1.1.139
   NAD + L-Lyxitol ⇌ H+ + NADH + L-Arabinose  (cytosol)
   Genes: NZ_CP016211_1_14617709_14618524

6. L-Arabitol:NADP+ 1-oxidoreductase (rxn01291_c0), EC 1.1.1.21, 1.1.1.139
   NADP + L-Lyxitol ⇌ H+ + NADPH + L-Arabinose  (cytosol)
   Genes: NZ_CP016211_1_14617709_14618524

7. D-Glucitol:NADP+ 1-oxidoreductase (rxn01310_c0), EC 1.1.1.21, 1.1.1.139
   NADP + Sorbitol ⇌ H+ + D-Glucose + NADPH  (cytosol)
   Genes: NZ_CP016211_1_14617709_14618524

8. Propane-1,2-diol:NAD+ 1-oxidoreductase (rxn01879_c0), EC 1.1.1.55
   NADP + 1,2-Propanediol ⇌ H+ + NADPH + Lactaldehyde  (cytosol)
   Genes: NZ_CP016211_1_14617709_14618524 or NZ_CP016211_1_14746167_14745130 or NZ_CP016211_1_1735056_1736078 or NZ_CP016211_1_7099218_7100222 or NZ_CP016211_1_7223463_7222432

9. Lactaldehyde:NAD+ 1-oxidoreductase (rxn01835_c0), EC 1.1.1.21, 1.1.1.139
   NAD + Lactaldehyde ⇌ H+ + NADH + 2-Oxopropanal  (cytosol)
   Genes: NZ_CP016211_1_14617709_14618524

10. (R)-Lactaldehyde:NAD+ oxidoreductase (rxn01831_c0), EC 1.1.1.21, 1.1.1.139
   NAD + D-Lactaldehyde ⇌ H+ + NADH + 2-Oxopropanal  (cytosol)

11. Lactaldehyde:NAD+ 1-oxidoreductase (rxn15341_c0), EC 1.1.1.21, 1.1.1.139
   NAD + L-Lactaldehyde ⇌ H+ + NADH + 2-Oxopropanal  (cytosol)
   Genes: NZ_CP016211_1_14617709_14618524

12. indole-3-ethanol:NADP+ oxidoreductase (rxn01939_c0), EC 1.1.1.2
   NADP + Tryptophol ⇌ H+ + NADPH + Indoleacetaldehyde  (cytosol)
   Genes: NZ_CP016211_1_14746167_14745130 or NZ_CP016211_1_1735056_1736078 or NZ_CP016211_1_7099218_7100222 or NZ_CP016211_1_7223406_7222429

13. 6-Hydroxyhexanoate:NADP+ oxidoreductase (rxn03546_c0), EC 1.1.1.2
   NADP + 6-Hydroxyhexanoate ⇌ H+ + NADPH + 6-Oxohexanoate  (cytosol)
   Genes: NZ_CP016211_1_14746167_14745130 or NZ_CP016211_1_1735056_1736078 or NZ_CP016211_1_7099218_7100222 or NZ_CP016211_1_7223406_7222429

14. Alditol:NAD+ 1-oxidoreductase (rxn06252_c0), EC 1.1.1.21, 1.1.1.139
   NAD + Alditol ⇌ H+ + NADH + Aldose  (cytosol)
   Genes: NZ_CP016211_1_14617709_14618524

15. Alditol:NADP+ 1-oxidoreductase (rxn06253_c0), EC 1.1.1.21, 1.1.1.139
   NADP + Alditol ⇌ H+ + NADPH + Aldose  (cytosol)
   Genes: NZ_CP016211_1_14617709_14618524

16. galactitol:NAD+ 1-oxidoreductase (rxn11551_c0), EC 1.1.1.21, 1.1.1.139
   H+ + NADH + Galactose ⇌ NAD + Dulcose  (cytosol)
   Genes: NZ_CP016211_1_14617709_14618524

17. galactitol:NADP+ 1-oxidoreductase (rxn11552_c0), EC 1.1.1.21, 1.1.1.139
   H+ + NADPH + Galactose ⇌ NADP + Dulcose  (cytosol)
   Genes: NZ_CP016211_1_14617709_14618524

18. galactitol:NAD+ 1-oxidoreductase (rxn15122_c0), EC 1.1.1.21, 1.1.1.139
   H+ + NADH + beta D-Galactose ⇌ NAD + Dulcose  (cytosol)
   Genes: NZ_CP016211_1_14617709_14618524

19. galactitol:NAD+ 1-oxidoreductase (rxn15123_c0), EC 1.1.1.21, 1.1.1.139
   H+ + NADH + alpha-D-Galactose ⇌ NAD + Dulcose  (cytosol)
   Genes: NZ_CP016211_1_14617709_14618524

20. galactitol:NADP+ 1-oxidoreductase (rxn15126_c0), EC 1.1.1.21, 1.1.1.139
   H+ + NADPH + beta D-Galactose ⇌ NADP + Dulcose  (cytosol)
   Genes: NZ_CP016211_1_14617709_14618524

21. galactitol:NADP+ 1-oxidoreductase (rxn15127_c0), EC 1.1.1.21, 1.1.1.139
   H+ + NADPH + alpha-D-Galactose ⇌ NADP + Dulcose  (cytosol)
   Genes: NZ_CP016211_1_14617709_14618524

22. xylitol:NADP+ oxidoreductase (rxn15189_c0), EC 1.1.1.21, 1.1.1.139
   NADP + Xylitol ⇌ H+ + NADPH + alpha-D-Xylose  (cytosol)
   Genes: NZ_CP016211_1_14617709_14618524

23. xylitol:NADP+ oxidoreductase (rxn15190_c0), EC 1.1.1.21, 1.1.1.139
   NADP + Xylitol ⇌ H+ + NADPH + beta-D-Xylose  (cytosol)
   Genes: NZ_CP016211_1_14617709_14618524

24. L-Arabitol:NAD+ 1-oxidoreductase (rxn15238_c0), EC 1.1.1.21, 1.1.1.139
   NAD + L-Lyxitol ⇌ H+ + NADH + beta-L-Arabinose  (cytosol)
   Genes: NZ_CP016211_1_14617709_14618524

25. L-Arabitol:NADP+ 1-oxidoreductase (rxn15240_c0), EC 1.1.1.21, 1.1.1.139
   NADP + L-Lyxitol ⇌ H+ + NADPH + beta-L-Arabinose  (cytosol)
   Genes: NZ_CP016211_1_14617709_14618524

26. L-Arabitol:NAD+ 1-oxidoreductase (rxn15239_c0), EC 1.1.1.21, 1.1.1.139
   NAD + L-Lyxitol ⇌ H+ + NADH + alpha-L-Arabinose  (cytosol)
   Genes: NZ_CP016211_1_14617709_14618524

27. L-Arabitol:NADP+ 1-oxidoreductase (rxn15241_c0), EC 1.1.1.21, 1.1.1.139
   NADP + L-Lyxitol ⇌ H+ + NADPH + alpha-L-Arabinose  (cytosol)
   Genes: NZ_CP016211_1_14617709_14618524

28. Propane-1,2-diol:NAD+ 1-oxidoreductase (rxn15345_c0), EC 1.1.1.55
   NADP + (2S)-propane-1,2-diol ⇌ H+ + NADPH + L-Lactaldehyde  (cytosol)
   Genes: NZ_CP016211_1_14617709_14618524 or NZ_CP016211_1_14746167_14745130 or NZ_CP016211_1_1735056_1736078 or NZ_CP016211_1_7099218_7100222 or NZ_CP016211_1_7223463_7222432

29. Propane-1,2-diol:NAD+ 1-oxidoreductase (rxn15346_c0), EC 1.1.1.21, 1.1.1.139
   NADP + (R)-1,2-Propanediol ⇌ H+ + NADPH + D-Lactaldehyde  (cytosol)
   Genes: NZ_CP016211_1_14617709_14618524